Organism: Phyllostachys edulis
Source: MapMan bin assignment (PLAZA 5.0)

Genes assigned to this bin (14):
PH02Gene27252, PH02Gene46128, PH02Gene38860, PH02Gene46413, PH02Gene27686, PH02Gene22288, PH02Gene20109, PH02Gene15197, PH02Gene24905, PH02Gene06681, PH02Gene12537, PH02Gene26122, PH02Gene43925, PH02Gene37797

MapMan bin: Vesicle trafficking > post-Golgi trafficking > target membrane fusion > membrane fusion complexes > Qa-type SNARE components > SYP1-group component
Identifier: 22.3.5.1.1.1
Parent bin: Vesicle trafficking > post-Golgi trafficking > target membrane fusion > membrane fusion complexes > Qa-type SNARE components
